Cell cycle organisation > mitosis and meiosis > meiotic recombination > meiotic double strand break initiation
Capsicum annuum, MapMan bin assignment (PLAZA 5.0)

Identifier: 13.3.5.2
Parent bin: Cell cycle organisation > mitosis and meiosis > meiotic recombination
Child terms with annotated genes: Cell cycle organisation > mitosis and meiosis > meiotic recombination > meiotic double strand break initiation > meiotic topoisomerase-VI complex (4); Cell cycle organisation > mitosis and meiosis > meiotic recombination > meiotic double strand break initiation > accessory protein (PRD1/MEI1) (1); Cell cycle organisation > mitosis and meiosis > meiotic recombination > meiotic double strand break initiation > accessory protein (PRD2/MEI4) (1); Cell cycle organisation > mitosis and meiosis > meiotic recombination > meiotic double strand break initiation > accessory protein (PRD3/PAIR1) (1)

Cell cycle organisation > mitosis and meiosis > meiotic recombination > meiotic double strand break initiation > meiotic topoisomerase-VI complex (4):
- CAN.G337.9
- CAN.G2569.1
- CAN.G303.58
- CAN.G929.21

Cell cycle organisation > mitosis and meiosis > meiotic recombination > meiotic double strand break initiation > accessory protein (PRD1/MEI1) (1):
CAN.G781.41

Cell cycle organisation > mitosis and meiosis > meiotic recombination > meiotic double strand break initiation > accessory protein (PRD2/MEI4) (1):
CAN.G160.33

Cell cycle organisation > mitosis and meiosis > meiotic recombination > meiotic double strand break initiation > accessory protein (PRD3/PAIR1) (1):
CAN.G78.81
